Pathway: Amino sugar and nucleotide sugar metabolism - Candidatus Absconditicoccus praedator
KEGG pathway aprd00520
Organism: Candidatus Absconditicoccus praedator (Prokaryotes > Bacteria > Bacteria incertae sedis > Absconditicoccus)
Derived from the reference map by orthology, which does not show that the pathway is active here.
Class: Metabolism > Glycan biosynthesis and metabolism

[UDP-MurNAc biosynthesis, Fru-6P => UDP-MurNAc (module M00995, partly present)]
1) D-Fructose 6-phosphate => D-Glucosamine 6-phosphate. L-Glutamine + D-Fructose 6-phosphate <=> L-Glutamate + D-Glucosamine 6-phosphate (R00768, EC 2.6.1.16). Catalysed by glutamine---fructose-6-phosphate transaminase (isomerizing): glmS (HLG78_02350).
2) D-Glucosamine 6-phosphate <=> alpha-D-Glucosamine 1-phosphate. Reaction R02060. No gene is listed for this step.
3) alpha-D-Glucosamine 1-phosphate => N-Acetyl-alpha-D-glucosamine 1-phosphate. Reaction R05332. No gene is listed for this step.
4) N-Acetyl-alpha-D-glucosamine 1-phosphate => UDP-N-acetyl-alpha-D-glucosamine. Reaction R00416. No gene is listed for this step.
5) UDP-N-acetyl-alpha-D-glucosamine => UDP-N-acetyl-3-(1-carboxyvinyl)-D-glucosamine. Phosphoenolpyruvate + UDP-N-acetyl-alpha-D-glucosamine <=> UDP-N-acetyl-3-(1-carboxyvinyl)-D-glucosamine + Orthophosphate (R00660, EC 2.5.1.7). Catalysed by UDP-N-acetylglucosamine 1-carboxyvinyltransferase: HLG78_05045.
6) UDP-N-acetyl-3-(1-carboxyvinyl)-D-glucosamine => UDP-N-acetylmuramate. UDP-N-acetylmuramate + NAD+ <=> UDP-N-acetyl-3-(1-carboxyvinyl)-D-glucosamine + NADH + H+ (R03191, EC 1.3.1.98). Catalysed by UDP-N-acetylmuramate dehydrogenase: murB (HLG78_02005). Alternatively: UDP-N-acetylmuramate + NADP+ <=> UDP-N-acetyl-3-(1-carboxyvinyl)-D-glucosamine + NADPH + H+ (R03192, EC 1.3.1.98). Catalysed by UDP-N-acetylmuramate dehydrogenase: murB.

[Further reactions]
  UDP-glucose <=> UDP-alpha-D-galactose (R00291, EC 5.1.3.2). Catalysed by UDP-glucose 4-epimerase: HLG78_01900.
